EIF5A hypusination in Moesziomyces antarcticus

Class: Protein modification. Proteins placed by automatic annotation (unreviewed entries).

Member: deoxyhypusine monooxygenase (EC 1.14.99.29). Genes: LIA1 (PSANT_00581, A0A5C3FGQ0)
  [eIF5A protein]-deoxyhypusine + AH2 + O2 = [eIF5A protein]-hypusine + A + H2O [RHEA:14101]
